AGORA2 Anaerococcus rubeinfantis DSM 101186: Vitamin B2 metabolism
Organism: Anaerococcus rubeinfantis DSM 101186
9 reactions and 6 genes.

1. 3,4-Dihydroxy-2-butanone-4-phosphate synthase, EC 4.1.99.12
   D-ribulose 5-phosphate(2-) → 3,4-dihydroxy-2-butanone 4-phosphate + Formate + H+  (cytosol)
   Genes: BN3265_RS05215

2. riboflavin synthase, EC 2.5.1.9
   4-(1-D-Ribitylamino)-5-aminouracil + 3,4-dihydroxy-2-butanone 4-phosphate → 6,7-Dimethyl-8-(1-D-ribityl)lumazine + 2 H2O + phosphate  (cytosol)
   Genes: BN3265_RS05210

3. riboflavin synthase, EC 2.5.1.9
   2 6,7-Dimethyl-8-(1-D-ribityl)lumazine → 4-(1-D-Ribitylamino)-5-aminouracil + Riboflavin  (cytosol)
   Genes: BN3265_RS05220

4. Riboflavin Kinase, EC 2.7.1.26
   ATP + Riboflavin → ADP + FMN + H+  (cytosol)
   Genes: BN3265_RS06360

5. FMN Adenylyltransferase, EC 2.7.7.2
   ATP + FMN + H+ → FAD + Diphosphate  (cytosol)
   Genes: BN3265_RS06360

6. GTP cyclohydrolase II, EC 3.5.4.25
   GTP + 3 H2O → 2,5-Diamino-6-hydroxy-4-(5-phosphoribosylamino)-pyrimidine + Formate + 2 H+ + Diphosphate  (cytosol)
   Genes: BN3265_RS05215

7. diaminohydroxyphosphoribosylaminopyrimidine deaminase, EC 3.5.4.26
   2,5-Diamino-6-hydroxy-4-(5-phosphoribosylamino)-pyrimidine + H2O + H+ → 5-Amino-6-(5-phosphoribosylamino)uracil + Ammonium  (cytosol)
   Genes: BN3265_RS05225

8. 5-amino-6-(5-phosphoribosylamino)uracil reductase, EC 1.1.1.193
   5-Amino-6-(5-phosphoribosylamino)uracil + H+ + NADPH → 5-Amino-6-(5-phosphoribitylamino)uracil + NADP+  (cytosol)
   Genes: BN3265_RS05225

9. GTP diphosphokinase, EC 2.7.6.5
   ATP + GTP → AMP + Guanosine 3-diphosphate 5-triphosphate + H+  (cytosol)
   Genes: BN3265_RS04870